One subsystem of EMBL GEMs Serinicoccus marinus DSM 15273, a genome-scale metabolic model of Serinicoccus marinus DSM 15273: 3 reactions and 6 genes.
The model file names no subsystems; reactions are grouped by the subsystem or pathway that their identifiers have in BiGG, VMH, KEGG or MetaCyc, so a group may be only a fragment of its pathway.

reaction | equation | compartment | EC | gene rule | PMID
Hydroxyacylglutathione hydrolase | H2O + (R)-S-Lactoylglutathione => Reduced glutathione + H+ + D-Lactate | cytosol | 3.1.2.6 | WP_022924001.1 or WP_022925973.1 | -
Methylglyoxal synthase | Dihydroxyacetone phosphate => Methylglyoxal + Phosphate | cytosol | 4.2.3.3 | WP_022923958.1 (can also be spontaneous) | -
Aldose reductase (methylglyoxal) | H+ + Methylglyoxal + NADPH => Acetol + NADP+ | cytosol | 1.1.1.- | WP_022923677.1 or WP_022924294.1 or WP_022925924.1 | -

Subsystem: Methylglyoxal Metabolism